L-leucine biosynthesis in Nereida ignava

Class: Amino-acid biosynthesis. Proteins placed by automatic annotation (unreviewed entries).

Sub-pathway: L-leucine from 3-methyl-2-oxobutanoate
Step 1 of 4: 2-isopropylmalate synthase (EC 2.3.3.13). Genes: leuA_2 (NIG5292_02027, A0A0U1NML3)
  3-methyl-2-oxobutanoate + acetyl-CoA + H2O = (2S)-2-isopropylmalate + CoA + H(+) [RHEA:21524]
Step 2 of 4: 3-isopropylmalate dehydratase (EC 4.2.1.33). Genes: leuC (NIG5292_01087, A0A0U1NJW9), leuD (NIG5292_01086, A0A0U1NK32)
  (2R,3S)-3-isopropylmalate = (2S)-2-isopropylmalate [RHEA:32287]
Step 3 of 4: 3-isopropylmalate dehydrogenase (EC 1.1.1.85). Genes: leuB (NIG5292_01083, A0A0U1NJX5)
  (2R,3S)-3-isopropylmalate + NAD(+) = 4-methyl-2-oxopentanoate + CO2 + NADH [RHEA:32271]
Step 4 of 4: branched-chain-amino-acid transaminase (EC 2.6.1.42). Genes: ilvE_1 (NIG5292_01116, A0A0U1NK15)
  L-leucine + 2-oxoglutarate = 4-methyl-2-oxopentanoate + L-glutamate [RHEA:18321]
  L-valine + 2-oxoglutarate = 3-methyl-2-oxobutanoate + L-glutamate [RHEA:24813]
  L-isoleucine + 2-oxoglutarate = (S)-3-methyl-2-oxopentanoate + L-glutamate [RHEA:24801]
